Prkg1
Organism: Mus musculus (translated from human by orthology)
Evidence: text mining, prediction, high-throughput screens or automatic expansion of pathway diagrams; not curated as such by hand
Identifier: P0C605
Protein name: cGMP-dependent protein kinase 1

Text-mined or predicted regulation:
- Prkg2 acts on Prkg1 [NetworKIN; PMID 17570479]
- Hif1a (Hypoxia-inducible factor 1-alpha) induces transcription of Prkg1 [ExTRI, HTRIdb, ReMap, DoRothEA confidence D; PMID 15315937, 23958427, 19828020]
- Sp1 induces transcription of Prkg1 [ExTRI; PMID 11578973, 24287871]
- E2f4 (Transcription factor E2F4) regulates transcription of Prkg1 [HTRIdb, PAZAR, DoRothEA confidence D; PMID 17531812]
- Esr1 (Estrogen receptor) induces transcription of Prkg1 [ExTRI; PMID 23274518]
- Foxn1 (Forkhead box protein N1) induces transcription of Prkg1 [ExTRI; PMID 23173703]
- Jun (Transcription factor Jun) induces transcription of Prkg1 [ExTRI, ReMap, DoRothEA confidence D; PMID 12392602]
- Sp3 (Transcription factor Sp3) induces transcription of Prkg1 [ExTRI; PMID 11578973]
- Tp53 (Cellular tumor antigen p53) induces transcription of Prkg1 [ExTRI, GEREDB; PMID 19955367]
- Usf1 (Upstream stimulatory factor 1) induces transcription of Prkg1 [ExTRI; PMID 15741164]
- Transcription factors without a cited paper, each regulates transcription of Prkg1: Ahr, Arnt, Atf2, Bmal1, Cebpb, Eomes, Fosl1, Gtf2b, Hes1, Hoxb13, Maff, Mafk, Meis1, Nanog, Nme2, Nr1h3, Onecut1, Pax8, Pou4f2, Pou5f1, Runx2, Six2, Sox11, Zfp110, Zfp369, Znf143, Znf750 [ReMap, DoRothEA confidence D]; Cebpa, Ctcf, E2f1, Egr1, Ets1, Foxa1, Gata2, Gata3, Prdm14, Stat1, Tal1, Tfap2c, Vdr [PAZAR, DoRothEA confidence D]; Foxp1 [ARACNe-GTEx, PAZAR, DoRothEA confidence D]; Sox2 [PAZAR, ReMap, DoRothEA confidence B]
- Phosphorylation at Ser51 by Prkg2 [KEA; PMID 17570479]
- Phosphorylation at Thr84 by Prkca [KEA; PMID 17570479]